panAsp_v2 (panAsp-GEM): Penincillin biosynthesis
Organism: Aspergillus oryzae
8 reactions and 14 genes.

- keto-phenylpyruvate ⇌ CO2 + phenylacetaldehyde in the cytoplasm. Pyruvate decarboxylase (EC 4.1.1.43), encoded by AO090003000661.
- H2O + NAD(+) + phenylacetaldehyde ⇌ NADH + phenylacetate in the cytoplasm. NADP-dependent aldehyde dehydrogenase (EC 1.2.1.5), encoded by AO090009000222.
- ATP + CoA + phenylacetate ⇌ AMP + phenylacetyl-CoA + diphosphate in the cytoplasm. Phenylacetyl-CoA ligase (EC 6.2.1.30), encoded by AO090001000200;AO090102000080;AO090001000203 or AO090701000311;AO090701000310 or AO090102000061;AO090102000062 or AO090011000620 or AO090012000579;AO090102000033.
- isopenicillin N + phenylacetyl-CoA → L-2-aminoadipate + CoA + penicillins in the cytoplasm. Isopenicillin-N N-acyltransferase (EC 2.3.1.164), encoded by AO090038000545.
- penicillins → penicillanic acid in the cytoplasm. Beta-lactamase (EC 3.5.2.6), encoded by AO090010000330 or AO090012000033;AO090010000427 or AO090005000337;AO090005000336;AO090701000879;AO090005000338.
- L-2-aminoadipate + 3 ATP + L-cysteine + L-valine → 3 AMP + N-[L-5-amino-5-carboxypentanoyl]-L-cysteinyl-D-valine + 3 diphosphate in the cytoplasm. N-(5-Amino-5-carboxypentanoyl)-L-cysteinyl-D-valine synthase (EC 6.3.2.26), encoded by AO090038000543.
- N-[L-5-amino-5-carboxypentanoyl]-L-cysteinyl-D-valine + oxygen → 2 H2O + isopenicillin N in the cytoplasm. Isopenicillin-N synthase (EC 1.21.3.1), encoded by AO090038000544.
- isopenicillin N → penicillin N in the cytoplasm. Isopenicillin N-CoA epimerase (EC 5.1.1.17), encoded by AO090102000584;AO090102000585.